IMP biosynthesis via de novo pathway in Halovenus aranensis

Class: Purine metabolism. Proteins placed by automatic annotation (unreviewed entries).

Sub-pathway: 5-amino-1-(5-phospho-D-ribosyl)imidazole from N(2)-formyl-N(1)-(5-phospho-D-ribosyl)glycinamide
Step 1 of 2: phosphoribosylformylglycinamidine synthase (EC 6.3.5.3). Genes: purS (SAMN05216226_1032, A0A1G8TEZ3), purL (SAMN05216226_11017, A0A1G8WY92)
  N(2)-formyl-N(1)-(5-phospho-beta-D-ribosyl)glycinamide + L-glutamine + ATP + H2O = 2-formamido-N(1)-(5-O-phospho-beta-D-ribosyl)acetamidine + L-glutamate + ADP + phosphate + H(+) [RHEA:17129]
Step 1 of 2: phosphoribosylformylglycinamidine synthase (EC 6.3.5.3); glutaminase (EC 3.5.1.2). Genes: purQ (SAMN05216226_1033, A0A1G8TDJ5)
  N(2)-formyl-N(1)-(5-phospho-beta-D-ribosyl)glycinamide + L-glutamine + ATP + H2O = 2-formamido-N(1)-(5-O-phospho-beta-D-ribosyl)acetamidine + L-glutamate + ADP + phosphate + H(+) [RHEA:17129]
  L-glutamine + H2O = L-glutamate + NH4(+) [RHEA:15889]
Step 2 of 2: phosphoribosylformylglycinamidine cyclo-ligase (EC 6.3.3.1). Genes: purM (SAMN05216226_11118, A0A1G8XE51)
  2-formamido-N(1)-(5-O-phospho-beta-D-ribosyl)acetamidine + ATP = 5-amino-1-(5-phospho-beta-D-ribosyl)imidazole + ADP + phosphate + H(+) [RHEA:23032]

Sub-pathway: 5-amino-1-(5-phospho-D-ribosyl)imidazole-4-carboxylate from 5-amino-1-(5-phospho-D-ribosyl)imidazole (N5-CAIR route)
Step 1 of 2: 5-(carboxyamino)imidazole ribonucleotide synthase (EC 6.3.4.18). Genes: purK (SAMN05216226_1126, A0A1G8XPK7)
  5-amino-1-(5-phospho-beta-D-ribosyl)imidazole + hydrogencarbonate + ATP = 5-carboxyamino-1-(5-phospho-D-ribosyl)imidazole + ADP + phosphate + 2 H(+) [RHEA:19317]
Step 2 of 2: 5-(carboxyamino)imidazole ribonucleotide mutase (EC 5.4.99.18). Genes: purE (SAMN05216226_102326, A0A1G8T781)
  5-carboxyamino-1-(5-phospho-D-ribosyl)imidazole + H(+) = 5-amino-1-(5-phospho-D-ribosyl)imidazole-4-carboxylate [RHEA:13193]

Sub-pathway: 5-amino-1-(5-phospho-D-ribosyl)imidazole-4-carboxamide from 5-amino-1-(5-phospho-D-ribosyl)imidazole-4-carboxylate
Step 2 of 2: adenylosuccinate lyase (EC 4.3.2.2). Genes: SAMN05216226_10669 (A0A1G8V923)
  N(6)-(1,2-dicarboxyethyl)-AMP = fumarate + AMP [RHEA:16853]
  (2S)-2-[5-amino-1-(5-phospho-beta-D-ribosyl)imidazole-4-carboxamido]succinate = 5-amino-1-(5-phospho-beta-D-ribosyl)imidazole-4-carboxamide + fumarate [RHEA:23920]

Sub-pathway: IMP from 5-formamido-1-(5-phospho-D-ribosyl)imidazole-4-carboxamide
Step 1 of 1: IMP cyclohydrolase (EC 3.5.4.10). Genes: purO (SAMN05216226_111110, A0A1G8XIW0)
  IMP + H2O = 5-formamido-1-(5-phospho-D-ribosyl)imidazole-4-carboxamide [RHEA:18445]

Sub-pathway: N(1)-(5-phospho-D-ribosyl)glycinamide from 5-phospho-alpha-D-ribose 1-diphosphate
Step 1 of 2: amidophosphoribosyltransferase (EC 2.4.2.14). Genes: purF (SAMN05216226_11184, A0A1G8XJH2)
  5-phospho-beta-D-ribosylamine + L-glutamate + diphosphate = 5-phospho-alpha-D-ribose 1-diphosphate + L-glutamine + H2O [RHEA:14905]
Step 2 of 2: phosphoribosylamine--glycine ligase (EC 6.3.4.13). Genes: purD (SAMN05216226_10238, A0A1G8SLZ4)
  5-phospho-beta-D-ribosylamine + glycine + ATP = N(1)-(5-phospho-beta-D-ribosyl)glycinamide + ADP + phosphate + H(+) [RHEA:17453]

Not placed at a step:
Other members. Genes: SAMN05216226_10848 (A0A1G8W331)
